RNA biosynthesis > transcriptional regulation > Homeobox  transcription factor superfamily
Vaccinium macrocarpon, MapMan bin assignment (PLAZA 5.0)

Identifier: 15.5.3
Parent bin: RNA biosynthesis > transcriptional regulation
Child terms with annotated genes: RNA biosynthesis > transcriptional regulation > Homeobox  transcription factor superfamily > transcription factor (HD-ZIP I/II) (23); RNA biosynthesis > transcriptional regulation > Homeobox  transcription factor superfamily > transcription factor (PINTOX) (1); RNA biosynthesis > transcriptional regulation > Homeobox  transcription factor superfamily > transcription factor (NDX) (1); RNA biosynthesis > transcriptional regulation > Homeobox  transcription factor superfamily > transcription factor (zf-HD) (9); RNA biosynthesis > transcriptional regulation > Homeobox  transcription factor superfamily > transcription factor (HD-ZIP III) (4); RNA biosynthesis > transcriptional regulation > Homeobox  transcription factor superfamily > transcription factor (HD-ZIP IV) (18); RNA biosynthesis > transcriptional regulation > Homeobox  transcription factor superfamily > transcription factor (KNOX) (10); RNA biosynthesis > transcriptional regulation > Homeobox  transcription factor superfamily > transcription factor (BEL) (10); RNA biosynthesis > transcriptional regulation > Homeobox  transcription factor superfamily > transcription factor (WOX) (6); RNA biosynthesis > transcriptional regulation > Homeobox  transcription factor superfamily > transcription factor (HOX) (1); RNA biosynthesis > transcriptional regulation > Homeobox  transcription factor superfamily > transcription factor (PHD) (2); RNA biosynthesis > transcriptional regulation > Homeobox  transcription factor superfamily > transcription factor (LD) (1)

RNA biosynthesis > transcriptional regulation > Homeobox  transcription factor superfamily > transcription factor (HD-ZIP I/II) (23):
vmacro13616, vmacro05719, vmacro22654, vmacro13850, vmacro07896, vmacro19432, vmacro04610, vmacro14137, vmacro10645, vmacro01238, vmacro04709, vmacro12985, vmacro16568, vmacro14138, vmacro05817, vmacro13484, vmacro10151, vmacro17862, vmacro11895, vmacro00013, vmacro16339, vmacro18003, vmacro07343

RNA biosynthesis > transcriptional regulation > Homeobox  transcription factor superfamily > transcription factor (PINTOX) (1):
- vmacro11153

RNA biosynthesis > transcriptional regulation > Homeobox  transcription factor superfamily > transcription factor (NDX) (1):
vmacro02517

RNA biosynthesis > transcriptional regulation > Homeobox  transcription factor superfamily > transcription factor (zf-HD) (9):
- vmacro22335
- vmacro01732
- vmacro01731
- vmacro19478
- vmacro23027
- vmacro12541
- vmacro22082
- vmacro19824
- vmacro21649

RNA biosynthesis > transcriptional regulation > Homeobox  transcription factor superfamily > transcription factor (HD-ZIP III) (4):
vmacro03200 vmacro10974 vmacro14434 vmacro18861

RNA biosynthesis > transcriptional regulation > Homeobox  transcription factor superfamily > transcription factor (HD-ZIP IV) (18):
vmacro00288, vmacro03700, vmacro06705, vmacro09331, vmacro09846, vmacro11754, vmacro12217, vmacro12468, vmacro13330, vmacro14190, vmacro14799, vmacro15824, vmacro16970, vmacro17737, vmacro20479, vmacro20480, vmacro22731, vmacro22904

RNA biosynthesis > transcriptional regulation > Homeobox  transcription factor superfamily > transcription factor (KNOX) (10):
vmacro03665 vmacro06108 vmacro11213 vmacro14011 vmacro16218 vmacro19404 vmacro19757 vmacro21400 vmacro21881 vmacro22577

RNA biosynthesis > transcriptional regulation > Homeobox  transcription factor superfamily > transcription factor (BEL) (10):
vmacro00150, vmacro02075, vmacro03956, vmacro04306, vmacro08833, vmacro11397, vmacro14417, vmacro17874, vmacro20190, vmacro21684

RNA biosynthesis > transcriptional regulation > Homeobox  transcription factor superfamily > transcription factor (WOX) (6):
vmacro04552, vmacro06990, vmacro14525, vmacro20630, vmacro21499, vmacro21918

RNA biosynthesis > transcriptional regulation > Homeobox  transcription factor superfamily > transcription factor (HOX) (1):
vmacro04022

RNA biosynthesis > transcriptional regulation > Homeobox  transcription factor superfamily > transcription factor (PHD) (2):
vmacro01985, vmacro20815

RNA biosynthesis > transcriptional regulation > Homeobox  transcription factor superfamily > transcription factor (LD) (1):
- vmacro02487
